Nucleotide Metabolism in Lactobacillus ozensis DSM 23829 JCM 17196
Subsystem of EMBL GEMs Lactobacillus ozensis DSM 23829 JCM 17196, a genome-scale metabolic model of Lactobacillus ozensis DSM 23829 JCM 17196. It holds 3 reactions and 3 genes.
The model file names no subsystems; reactions are grouped by the subsystem or pathway that their identifiers have in BiGG, VMH, KEGG or MetaCyc, so a group may be only a fragment of its pathway.

- AMP + Inorganic triphosphate ⇌ ADP + Diphosphate in the cytosol. Adenylate kinase (Inorganic triphosphate) (EC 2.7.4.3), encoded by WP_054657601.1.
- CMP + H+ + H2O → Ammonium + UMP in the cytosol. CMP deaminase (EC 3.5.4.12), encoded by WP_056965977.1.
- ATP + Ammonium + UTP → ADP + CTP + 2 H+ + Phosphate in the cytosol. CTP synthase  NH3 (EC 6.3.4.2), encoded by WP_056965738.1.

Genes: WP_054657601.1, WP_056965977.1, WP_056965738.1